A KEGG organism pathway
Organism: Beta proteobacterium CB (Prokaryotes > Bacteria > Betaproteobacteria > unclassified Betaproteobacteria)
Projected from a reference pathway through KEGG orthologs, so not all of it need apply to this organism.
Only part of this genome's gene assignments is listed here.

## Reactions
  L-Tyrosine <=> 3-(4-Hydroxyphenyl)pyruvate. L-Tyrosine + 2-Oxoglutarate <=> 3-(4-Hydroxyphenyl)pyruvate + L-Glutamate (R00734, EC 2.6.1.57). Catalysed by aromatic-amino-acid transaminase: D521_1354.
  Prephenate => 3-(4-Hydroxyphenyl)pyruvate. Prephenate + NAD+ <=> 3-(4-Hydroxyphenyl)pyruvate + CO2 + NADH + H+ (R01728, EC 1.3.1.12). Catalysed by prephenate dehydrogenase: D521_1480.

Name of this pathway: Novobiocin biosynthesis - Beta proteobacterium CB
KEGG pathway bprc00401
Class: Metabolism > Biosynthesis of other secondary metabolites
